Streptomycin biosynthesis - Sulfurospirillum deleyianum
KEGG pathway sdl00521
Organism: Sulfurospirillum deleyianum (Prokaryotes > Bacteria > Campylobacterota > Sulfurospirillum)
Genes are placed on KEGG's reference pathway by orthology. The organism may not use every step.
Class: Metabolism > Biosynthesis of other secondary metabolites

Streptomycin is an aminocyclitol-aminoglycoside antibiotic produced by Streptomyces griseus. Streptomycin consists of aminocyclitol (streptidine), 6-deoxyhexose (streptose), and N-methyl-L-glucosamine moieties, which are formed by independent biosynthetic pathways. All of the moieties are derived from D-glucose. The streptidine moiety is synthesized via myo-inositol, which is then oxidized at C-1 and transaminated to give scyllo-inosamine. After phosphorylation, the compound is transamidinated by arginine. The same procedure is repeated at the C-3 position. The streptose moiety is made from D-glucose via a dTDP-glucose pathway. The exact biosynthetic route for the N-methyl-L-glucosamine moiety is unknown, though the biosynthetic gene cluster have been proposed.

dTDP-L-Rha biosynthesis, Glc-1P => dTDP-L-Rha (module M00793, partly present):
1. D-Glucose 1-phosphate => dTDP-glucose. dTTP + D-Glucose 1-phosphate <=> Diphosphate + dTDP-glucose (R02328, EC 2.7.7.24). Catalysed by glucose-1-phosphate thymidylyltransferase: Sdel_1786, Sdel_1798.
2. dTDP-glucose => dTDP-4-oxo-6-deoxy-D-glucose. dTDP-glucose <=> dTDP-4-oxo-6-deoxy-D-glucose + H2O (R06513, EC 4.2.1.46). Catalysed by dTDP-glucose 4,6-dehydratase: Sdel_1785, Sdel_1797, Sdel_2222.
3. dTDP-4-oxo-6-deoxy-D-glucose <=> dTDP-4-dehydro-beta-L-rhamnose (R06514, EC 5.1.3.13). Catalysed by dTDP-4-dehydrorhamnose 3,5-epimerase: Sdel_1770.
4. dTDP-4-dehydro-beta-L-rhamnose => dTDP-L-rhamnose. Reaction R02777. No gene is listed for this step.

Further reactions:
- D-Glucose 1-phosphate <=> D-Glucose 6-phosphate (R08639, EC 5.4.2.2). Catalysed by phosphomannomutase / phosphoglucomutase: Sdel_1799.
- 1D-myo-Inositol 3-phosphate => myo-Inositol. 1D-myo-Inositol 3-phosphate + H2O <=> myo-Inositol + Orthophosphate (R01187, EC 3.1.3.25). Catalysed by myo-inositol-1(or 4)-monophosphatase: Sdel_0531.
